Regulon: Scf00132.g9990 targets
Species: Utricularia gibba
Database: PlantRegMap
Method: promoter scan with the factor's binding motif, no further support

Genes with the motif in their promoter (457):
Scf00012.g1842, Scf00350.g16042, Scf01127.g23835, Scf00051.g5513, Scf00508.g18788, Scf03349.g26198, Scf01624.g25147, Scf00017.g2473, Scf00531.g19084, Scf00882.g22462, Scf00061.g6278, Scf00541.g19239, Scf00343.g15891, Scf00715.g21078, Scf00041.g4776, Scf00084.g7582, Scf00584.g19764, Scf01169.g24025, Scf00066.g6556, Scf00015.g2220, Scf00009.g1489, Scf00078.g7214, Scf00216.g12866, Scf00541.g19236, Scf01279.g24392,
ctg30796.g27796, Scf01520.g24993, Scf00088.g7793, Scf02725.g25990, Scf00023.g3103, Scf00046.g5119, Scf00236.g13454, Scf00182.g11735, Scf00024.g3182, Scf00190.g11985, Scf00067.g6634, Scf01464.g24875, Scf00279.g14517, Scf00148.g10544, Scf00099.g8416, Scf00003.g589, Scf00013.g2043, Scf00016.g2303, Scf00038.g4519, Scf00514.g18883, ctg10126.g26606, Scf02032.g25580, Scf00456.g18000, Scf00392.g16836, Scf00207.g12576,
Scf00066.g6563, Scf00166.g11251, Scf00031.g3868, Scf00355.g16140, Scf00012.g1866, Scf00112.g9046, Scf00742.g21331, Scf00023.g3086, Scf00159.g10979, Scf00313.g15271, Scf00260.g14018, Scf00182.g11734, Scf00912.g22671, Scf00078.g7213, Scf00054.g5723, Scf00295.g14891, Scf00211.g12692, ctg17797.g27228, ctg37632.g28019, Scf00048.g5283, Scf00781.g21699, Scf00080.g7343, Scf00028.g3567, Scf00151.g10710, Scf00181.g11708,
Scf01411.g24743, Scf00775.g21647, ctg17883.g27235, Scf00021.g2914, Scf02345.g25792, Scf00302.g15044, Scf00483.g18395, Scf00060.g6205, Scf00578.g19703, Scf00910.g22661, Scf00666.g20634, ctg14808.g27028, Scf00144.g10418, Scf00043.g4891, ctg15654.g27083, Scf00067.g6621, Scf00009.g1560, Scf00361.g16258, Scf00012.g1843, ctg15085.g27055, Scf00094.g8156, Scf00256.g13943, Scf00816.g21987, Scf00117.g9307, Scf03021.g26089,
Scf00006.g1085, Scf00197.g12226, Scf00140.g10270, Scf00738.g21303, Scf03101.g26124, Scf00030.g3785, Scf00306.g15156, Scf03018.g26088, Scf00325.g15516, Scf01593.g25100, Scf00251.g13807, Scf00572.g19618, Scf00174.g11533, Scf00731.g21241, Scf02454.g25855, Scf02022.g25575, Scf00025.g3285, Scf00432.g17580, Scf00464.g18100, Scf01462.g24870, Scf00208.g12610, Scf03208.g26164, Scf00943.g22856, Scf00943.g22857, Scf02705.g25977,
Scf00433.g17593, Scf00226.g13142, Scf00303.g15083, Scf00093.g8093, Scf00094.g8157, Scf00039.g4619, Scf00439.g17710, Scf00090.g7947, Scf00016.g2379, Scf00848.g22233, Scf00009.g1494, Scf01184.g24077, Scf00031.g3923, Scf00394.g16890, Scf00490.g18545, Scf00025.g3292, Scf01064.g23551, Scf00229.g13248, Scf00129.g9868, Scf00482.g18371, Scf00011.g1721, Scf00042.g4850, Scf00105.g8737, Scf00041.g4730, Scf00044.g4982,
Scf00441.g17725, Scf00989.g23152, Scf00091.g7982, Scf03916.g26321, Scf00523.g18996, Scf00059.g6135, Scf00405.g17108, Scf00137.g10159, Scf00138.g10210, Scf00013.g2042, Scf00035.g4237, Scf00105.g8719, Scf00345.g15925, Scf00061.g6279, Scf00989.g23151, Scf02842.g26028, Scf00029.g3646, Scf00021.g2976, Scf00006.g1081, Scf00487.g18473, Scf00085.g7639, Scf00306.g15141, ctg13694.g26945, Scf00455.g17967, Scf00064.g6457,
Scf00009.g1556, Scf00035.g4236, Scf00097.g8327, Scf00467.g18159, Scf00193.g12074, Scf00082.g7497, Scf00005.g931, Scf00209.g12645, Scf00132.g9970, Scf00750.g21407, Scf00141.g10321, Scf00002.g488, Scf00170.g11402, Scf01149.g23943, Scf00668.g20650, Scf00515.g18903, Scf00448.g17854, Scf00948.g22893, Scf00015.g2194, Scf00513.g18872, Scf00425.g17451, Scf00569.g19574, Scf00479.g18322, Scf00387.g16760, Scf00133.g10011,
Scf00361.g16265, Scf00103.g8626, Scf00001.g349, Scf00721.g21138, Scf00321.g15415, Scf00080.g7373, Scf00362.g16296, Scf00414.g17249, Scf00239.g13536, Scf00073.g6937, Scf00196.g12174, Scf00256.g13942, Scf00759.g21498, Scf00030.g3818, Scf00286.g14681, Scf01596.g25104, Scf00022.g3036, Scf00881.g22458, Scf00031.g3929, Scf00013.g1988, Scf00124.g9649, Scf00027.g3503, Scf00048.g5293, Scf00554.g19385, ctg17104.g27169,
Scf00042.g4796, Scf00719.g21109, Scf00513.g18871, Scf00007.g1296, Scf00490.g18543, Scf01946.g25511, Scf00306.g15155, Scf00002.g424, Scf00155.g10836, Scf00216.g12875, Scf00025.g3339, Scf00249.g13761, Scf00035.g4228, Scf00036.g4341, Scf00163.g11166, Scf00082.g7483, ctg43167.g28153, Scf00459.g18053, Scf00187.g11899, Scf00115.g9193, Scf00216.g12870, Scf00362.g16294, Scf00481.g18365, ctg15085.g27056, Scf00002.g487,
Scf00644.g20403, Scf00325.g15509, Scf00079.g7280, Scf00001.g369, Scf00770.g21598, Scf00035.g4227, Scf03041.g26104, Scf01114.g23780, Scf00191.g12017, ctg24506.g27562, Scf01596.g25103, Scf01048.g23449, Scf00073.g6955, Scf00040.g4670, Scf00106.g8766, Scf00410.g17181, Scf00623.g20176, Scf00216.g12877, Scf00018.g2641, Scf00287.g14706, ctg25040.g27590, Scf01820.g25391, ctg41134.g28112, Scf00109.g8902, Scf00060.g6144,
Scf00018.g2580, Scf00290.g14769, Scf00233.g13366, Scf00089.g7875, Scf00027.g3461, Scf00215.g12844, Scf00021.g2971, Scf01456.g24850, ctg15478.g27077, Scf00313.g15264, Scf00039.g4611, Scf00210.g12672, Scf00723.g21158, Scf00303.g15075, ctg17797.g27229, Scf00300.g15010, Scf00009.g1540, Scf00079.g7304, Scf01340.g24561, Scf00795.g21826, Scf01819.g25386, ctg26495.g27646, Scf00382.g16683, Scf00297.g14935, Scf03036.g26097,
Scf00004.g818, Scf00085.g7655, Scf00904.g22622, Scf00131.g9954, Scf00199.g12309, Scf00009.g1495, Scf00115.g9186, Scf00641.g20363, ctg36412.g27990, Scf00039.g4555, Scf00340.g15829, Scf00360.g16240, Scf00984.g23116, Scf00073.g6936, Scf00026.g3348, Scf00761.g21514, Scf01202.g24145, Scf00042.g4808, Scf00031.g3927, Scf00265.g14141, Scf00095.g8205, Scf00750.g21414, Scf00064.g6437, Scf00397.g16959, Scf00452.g17907,
Scf00051.g5514, ctg23086.g27502, ctg16568.g27142, Scf00032.g3994, Scf00005.g966, Scf00880.g22446, Scf01464.g24876, Scf00186.g11861, Scf00863.g22327, Scf00308.g15189, Scf00888.g22502, Scf02154.g25690, Scf00130.g9884, Scf00003.g645, Scf00090.g7912, Scf03041.g26105, Scf00014.g2085, Scf00043.g4929, Scf00303.g15082, Scf01585.g25094, Scf00079.g7319, Scf00759.g21497, Scf00490.g18544, Scf00554.g19384, Scf00314.g15278,
Scf00337.g15765, Scf00202.g12388, Scf00236.g13453, Scf01198.g24132, Scf00236.g13459, Scf01073.g23590, Scf00432.g17572, Scf00016.g2342, Scf00108.g8869, Scf00040.g4653, Scf00007.g1306, Scf00250.g13781, Scf00196.g12195, Scf00032.g3969, ctg15478.g27076, Scf00049.g5400, Scf00147.g10515, Scf00227.g13182, Scf00761.g21513, Scf00337.g15766, Scf00024.g3184, Scf00098.g8388, Scf00478.g18311, Scf01064.g23543, Scf00781.g21698,
Scf00027.g3508, ctg26616.g27650, Scf00032.g3997, Scf00433.g17594, Scf00452.g17908, Scf00296.g14913, Scf00601.g19957, Scf00333.g15670, Scf00026.g3385, Scf00570.g19586, ctg15085.g27054, Scf00832.g22096, Scf00115.g9195, Scf00026.g3368, Scf00148.g10555, Scf00153.g10765, Scf00064.g6477, Scf00524.g19017, Scf00800.g21871, ctg20928.g27415, Scf00118.g9362, Scf00030.g3749, Scf04280.g26419, Scf00191.g12032, Scf00264.g14108,
Scf00523.g18999, Scf04344.g26433, Scf00484.g18414, Scf00187.g11910, Scf00110.g8974, Scf00145.g10452, Scf00012.g1881, ctg34751.g27933, Scf00039.g4618, Scf00029.g3645, Scf00043.g4912, Scf00130.g9875, Scf00059.g6136, Scf00010.g1588, ctg22780.g27491, Scf00362.g16291, ctg15447.g27074, Scf03658.g26267, ctg11702.g26764, Scf00037.g4411, Scf00131.g9953, ctg18691.g27287, Scf00380.g16618, Scf00107.g8794, Scf00230.g13261,
Scf00934.g22804, Scf00044.g4969, Scf00512.g18848, Scf01036.g23393, Scf02303.g25771, Scf01249.g24297, Scf00047.g5228, Scf00319.g15378, Scf00006.g1090, Scf00048.g5282, Scf01397.g24706, Scf00166.g11250, Scf00030.g3817, Scf00100.g8430, Scf00405.g17109, Scf00100.g8466, Scf00006.g1068, Scf00459.g18050, Scf00112.g9081, Scf00390.g16811, Scf00557.g19426, Scf00390.g16812, Scf01348.g24583, Scf00132.g9967, Scf00079.g7305,
Scf00211.g12677, Scf01568.g25072, Scf00047.g5239, Scf00001.g135, Scf00125.g9679, Scf00333.g15669, ctg13357.g26919
